Organism: Solanum tuberosum
Source: MapMan bin assignment (Mercator4 v7, UniTato)

Genes assigned to this bin (1):
- Soltu.DM.01G006820

MapMan bin: Protein modification > targeting peptide maturation > mitochondrion > preprotein processing peptidase *(ATP23)
Identifier: 18.12.2.5
Parent bin: Protein modification > targeting peptide maturation > mitochondrion
